Isopentenyl diphosphate biosynthesis via DXP pathway in Mycobacterium botniense

Class: Isoprenoid biosynthesis. Proteins placed by automatic annotation (unreviewed entries).

Sub-pathway: isopentenyl diphosphate from 1-deoxy-D-xylulose 5-phosphate
Step 1 of 6: 1-deoxy-D-xylulose-5-phosphate reductoisomerase (EC 1.1.1.267). Genes: dxr (MBOT_38330, A0A7I9Y319)
  2-C-methyl-D-erythritol 4-phosphate + NADP(+) = 1-deoxy-D-xylulose 5-phosphate + NADPH + H(+) [RHEA:13717]
Step 2 of 6: 2-C-methyl-D-erythritol 4-phosphate cytidylyltransferase (EC 2.7.7.60). Genes: ispD (MBOT_15800, A0A7I9XWQ9)
  2-C-methyl-D-erythritol 4-phosphate + CTP + H(+) = 4-CDP-2-C-methyl-D-erythritol + diphosphate [RHEA:13429]
Step 3 of 6: 4-(cytidine 5'-diphospho)-2-C-methyl-D-erythritol kinase (EC 2.7.1.148). Genes: ispE (MBOT_22420, A0A7I9XYR6)
  4-CDP-2-C-methyl-D-erythritol + ATP = 4-CDP-2-C-methyl-D-erythritol 2-phosphate + ADP + H(+) [RHEA:18437]
Step 4 of 6: 2-C-methyl-D-erythritol 2,4-cyclodiphosphate synthase (EC 4.6.1.12). Genes: ispF (MBOT_15810, A0A7I9XWQ5)
  4-CDP-2-C-methyl-D-erythritol 2-phosphate = 2-C-methyl-D-erythritol 2,4-cyclic diphosphate + CMP [RHEA:23864]
Step 5 of 6: (E)-4-hydroxy-3-methylbut-2-enyl-diphosphate synthase (flavodoxin) (EC 1.17.7.3). Genes: ispG (MBOT_38310, A0A7I9Y315)
  (2E)-4-hydroxy-3-methylbut-2-enyl diphosphate + oxidized [flavodoxin] + H2O + 2 H(+) = 2-C-methyl-D-erythritol 2,4-cyclic diphosphate + reduced [flavodoxin] [RHEA:43604]
Step 6 of 6: 4-hydroxy-3-methylbut-2-enyl diphosphate reductase (EC 1.17.7.4). Genes: ispH1 (MBOT_23200, A0A7I9XYT5)
  isopentenyl diphosphate + 2 oxidized [2Fe-2S]-[ferredoxin] + H2O = (2E)-4-hydroxy-3-methylbut-2-enyl diphosphate + 2 reduced [2Fe-2S]-[ferredoxin] + 2 H(+) [RHEA:24488]
  dimethylallyl diphosphate + 2 oxidized [2Fe-2S]-[ferredoxin] + H2O = (2E)-4-hydroxy-3-methylbut-2-enyl diphosphate + 2 reduced [2Fe-2S]-[ferredoxin] + 2 H(+) [RHEA:24825]
